Organism: Pseudonocardia oroxyli. Proteins placed by automatic annotation (unreviewed entries).

Sub-pathway: isopentenyl diphosphate from 1-deoxy-D-xylulose 5-phosphate
Step 1 of 6: 1-deoxy-D-xylulose-5-phosphate reductoisomerase (EC 1.1.1.267). Genes: dxr (SAMN05216377_104305, A0A1G7KCG0)
  2-C-methyl-D-erythritol 4-phosphate + NADP(+) = 1-deoxy-D-xylulose 5-phosphate + NADPH + H(+) [RHEA:13717]
Step 2 of 6: 2-C-methyl-D-erythritol 4-phosphate cytidylyltransferase (EC 2.7.7.60). Genes: ispD (SAMN05216377_10775, A0A1G7PC34)
  2-C-methyl-D-erythritol 4-phosphate + CTP + H(+) = 4-CDP-2-C-methyl-D-erythritol + diphosphate [RHEA:13429]
Step 3 of 6: 4-(cytidine 5'-diphospho)-2-C-methyl-D-erythritol kinase (EC 2.7.1.148). Genes: ispE (SAMN05216377_109209, A0A1G7S1P5)
  4-CDP-2-C-methyl-D-erythritol + ATP = 4-CDP-2-C-methyl-D-erythritol 2-phosphate + ADP + H(+) [RHEA:18437]
Step 4 of 6: 2-C-methyl-D-erythritol 2,4-cyclodiphosphate synthase (EC 4.6.1.12). Genes: ispF (SAMN05216377_10774, A0A1G7PBX1)
  4-CDP-2-C-methyl-D-erythritol 2-phosphate = 2-C-methyl-D-erythritol 2,4-cyclic diphosphate + CMP [RHEA:23864]
Step 5 of 6: (E)-4-hydroxy-3-methylbut-2-enyl-diphosphate synthase (flavodoxin) (EC 1.17.7.3). Genes: ispG (SAMN05216377_104302, A0A1G7KCX2)
  (2E)-4-hydroxy-3-methylbut-2-enyl diphosphate + oxidized [flavodoxin] + H2O + 2 H(+) = 2-C-methyl-D-erythritol 2,4-cyclic diphosphate + reduced [flavodoxin] [RHEA:43604]
Step 6 of 6: 4-hydroxy-3-methylbut-2-enyl diphosphate reductase (EC 1.17.7.4). Genes: ispH (SAMN05216377_103246, A0A1G7I9Y2), ispH (SAMN05216377_10850, A0A1G7QGI8)
  isopentenyl diphosphate + 2 oxidized [2Fe-2S]-[ferredoxin] + H2O = (2E)-4-hydroxy-3-methylbut-2-enyl diphosphate + 2 reduced [2Fe-2S]-[ferredoxin] + 2 H(+) [RHEA:24488]
  dimethylallyl diphosphate + 2 oxidized [2Fe-2S]-[ferredoxin] + H2O = (2E)-4-hydroxy-3-methylbut-2-enyl diphosphate + 2 reduced [2Fe-2S]-[ferredoxin] + 2 H(+) [RHEA:24825]

Pathway: isopentenyl diphosphate biosynthesis via DXP pathway (isoprenoid biosynthesis) in Pseudonocardia oroxyli.
